# Cellular respiration > glycolysis > cytosolic glycolysis > fructose-bisphosphate aldolase (FBA)

Organism: Lupinus albus
Source: MapMan bin assignment (PLAZA 5.0)

Genes assigned to this bin (7):
- Lalb_Chr06g0173341
- Lalb_Chr21g0315641
- Lalb_Chr17g0344841
- Lalb_Chr25g0288631
- Lalb_Chr04g0252501
- Lalb_Chr10g0107531
- Lalb_Chr20g0112181

Identifier: 2.1.1.2
Parent bin: Cellular respiration > glycolysis > cytosolic glycolysis
